Tricarboxylic acid cycle in Ehrlichia sennetsu str. Miyayama

Class: Carbohydrate metabolism. Proteins placed by automatic annotation (unreviewed entries).

Sub-pathway: isocitrate from oxaloacetate
Step 1 of 2: citrate synthase (unknown stereospecificity) (EC 2.3.3.16); citrate (Si)-synthase (EC 2.3.3.1). Genes: gltA (NSE_0730, Q2GD40)
  oxaloacetate + acetyl-CoA + H2O = citrate + CoA + H(+) [RHEA:16845]
Step 2 of 2: aconitate hydratase (EC 4.2.1.3); 2-methylisocitrate dehydratase (EC 4.2.1.99). Genes: acnA (NSE_0600, Q2GDG6)
  citrate = D-threo-isocitrate [RHEA:10336]
  (2S,3R)-3-hydroxybutane-1,2,3-tricarboxylate = 2-methyl-cis-aconitate + H2O [RHEA:17941]

Sub-pathway: succinate from succinyl-CoA (ligase route)
Step 1 of 1: succinate--CoA ligase (ADP-forming) (EC 6.2.1.5); succinate--CoA ligase (GDP-forming) (EC 6.2.1.4). Genes: sucD (NSE_0250, Q2GEF2)
  succinate + ATP + CoA = succinyl-CoA + ADP + phosphate [RHEA:17661]
  GTP + succinate + CoA = succinyl-CoA + GDP + phosphate [RHEA:22120]

Sub-pathway: fumarate from succinate (eukaryal route)
Step 1 of 1: succinate dehydrogenase (EC 1.3.5.1). Genes: NSE_0534 (Q2GDM9), sdhA (NSE_0376, Q2GE31)
  a quinone + succinate = fumarate + a quinol [RHEA:40523]

Sub-pathway: (S)-malate from fumarate
Step 1 of 1: fumarate hydratase (EC 4.2.1.2). Genes: fumC (NSE_0056, Q2GEY9)
  (S)-malate = fumarate + H2O [RHEA:12460]

Not placed at a step:
Other members. Genes: NSE_0048 (Q2GEZ7), sdhC (NSE_0047, Q2GEZ8)
